A KEGG organism pathway
Organism: Purpureocillium lilacinum (Eukaryotes > Fungi > Ascomycetes > Sordariomycetes)
Derived from the reference map by orthology, which does not show that the pathway is active here.

## Reactions
Selenate => Adenylyl selenate. ATP + Selenate <=> Diphosphate + Adenylyl selenate (R04929, EC 2.7.7.4). Catalysed by sulfate adenylyltransferase: PLICBS_001461 (28882516).
Se-Methyl-L-selenocysteine => Methaneselenol. Se-Methyl-L-selenocysteine + H2O <=> Pyruvate + Ammonia + Methaneselenol (R09366, EC 4.4.1.1). Catalysed by cystathionine gamma-lyase: PLICBS_007127 (28885584).
L-Selenocysteine => L-Selenocystathionine. O-Phosphorylhomoserine + L-Selenocysteine <=> L-Selenocystathionine + Orthophosphate (R04944, EC 2.5.1.48). Catalysed by cystathionine gamma-synthase: PLICBS_005686 (28884430), PLICBS_008347 (28889186), PLICBS_004055 (28891783), PLICBS_006455 (28892515).
L-Selenocystathionine => Selenohomocysteine. L-Selenocystathionine + H2O <=> Selenohomocysteine + Ammonia + Pyruvate (R04941, EC 4.4.1.13). Catalysed by cysteine-S-conjugate beta-lyase: PLICBS_001233 (28882764).
Selenohomocysteine => L-Selenomethionine. Selenohomocysteine + 5-Methyltetrahydropteroyltri-L-glutamate <=> L-Selenomethionine + Tetrahydropteroyltri-L-glutamate (R09365, EC 2.1.1.14). Catalysed by 5-methyltetrahydropteroyltriglutamate--homocysteine methyltransferase: PLICBS_008621 (28888892).
L-Selenomethionine => Methaneselenol. L-Selenomethionine + H2O <=> Methaneselenol + Ammonia + 2-Oxobutanoate (R04770, EC 4.4.1.1). Catalysed by cystathionine gamma-lyase: PLICBS_007127.
L-Selenomethionine => Selenomethionyl-tRNA(Met). ATP + L-Selenomethionine + tRNA(Met) <=> AMP + Diphosphate + Selenomethionyl-tRNA(Met) (R04773, EC 6.1.1.10). Catalysed by methionyl-tRNA synthetase: PLICBS_001974 (28886639), PLICBS_009104 (28892938).
L-Selenocysteine => L-Selenocystathionine. O-Succinyl-L-homoserine + L-Selenocysteine <=> L-Selenocystathionine + Succinate (R04946, EC 2.5.1.48). Catalysed by cystathionine gamma-synthase: PLICBS_005686, PLICBS_008347, PLICBS_004055, PLICBS_006455.
Selenite => Hydrogen selenide. Hydrogen selenide + 3 NADP+ + 3 H2O <=> Selenite + 3 NADPH + 5 H+ (R03596, EC 1.8.1.9). Catalysed by thioredoxin reductase (NADPH): PLICBS_004469 (28891233).
Methylselenic acid => Methaneselenol. 2 NADPH + 2 H+ + Methylselenic acid <=> 2 NADP+ + 2 H2O + Methaneselenol (R09372, EC 1.8.1.9). Catalysed by thioredoxin reductase (NADPH): PLICBS_004469.

This pathway is Selenocompound metabolism - Purpureocillium lilacinum.
KEGG pathway plj00450
Class: Metabolism > Metabolism of other amino acids
